Amino sugar and nucleotide sugar metabolism in Capnocytophaga stomatis
Subsystem of 1848904.3 (emmamglass/ProbioticsAndWomensHealth), a genome-scale metabolic model of Capnocytophaga stomatis. It holds 15 reactions and 28 genes.
The model file names no subsystems; reactions are grouped by the subsystem or pathway that their identifiers have in BiGG, VMH, KEGG or MetaCyc, so a group may be only a fragment of its pathway.
The model names genes by KEGG entries, such as csto:CGC58_12375. These are probably homologs, not this organism's own genes.

1. UDP-N-acetyl-D-glucosamine 2-epimerase (rxn00297_c), EC 5.1.3.14
   UDP-N-acetylglucosamine <-> UDP-N-acetyl-D-mannosamine  (cytosol)
   Genes: csto:CGC58_12375

2. Udp-4-Deoxy-4-Formamido-L-Arabinose:Undecaprenyl-Phosphate 4-Deoxy-4-Formamido-L-Arabinosyltransferase (rxn07476_c), EC 2.4.2.-, 2.7.8.30
   Undecaprenylphosphate + UDP-L-Ara4FN + H+ <-> Undecaprenyl phosphate alpha-L-Ara4FN + UDP  (cytosol)
   Genes: dao:Desac_2864

3. chitobiose N-acetylglucosaminohydrolase (rxn15005_c), EC 3.2.1.52
   Chitobiose + H2O <-> 2 N-Acetyl-beta-D-glucosamine  (cytosol)
   Genes: ark:D6B99_12610 or csto:CGC58_07290 or csto:CGC58_07975 or csto:CGC58_07615 or gdj:Gdia_1396 or pth:PTH_2281 or ecog:FIV45_17100 or agi:FSB73_02400 or csto:CGC58_08405 or csto:CGC58_09445 or fgg:FSB75_00750 or smb:smi_1537 or csto:CGC58_11005

4. N-acetyl-D-glucosamine 2-epimerase (rxn15161_c), EC 5.1.3.8
   N-Acetyl-beta-D-glucosamine <-> N-Acetyl-D-mannosamine  (cytosol)
   Genes: csto:CGC58_04390

5. N-Acetylneuraminate pyruvate-lyase (N-acetyl-D-mannosamine-forming) (rxn15267_c), EC 4.1.3.3
   5-acetamido-3,5-dideoxy-D-glycero-beta-D-galacto-non-2-ulopyranosonate <-> Pyruvate + N-Acetyl-D-mannosamine  (cytosol)
   Genes: csto:CGC58_10525

6. Phosphoenolpyruvate:Udp-N-Acetyl-D-Glucosamine 1-Carboxyvinyl-Transferase (rxn00461_c), EC 2.5.1.7
   Phosphoenolpyruvate + UDP-N-acetylglucosamine -> UDP-N-acetylglucosamine enolpyruvate + Phosphate  (cytosol)
   Genes: csto:CGC58_01560

7. UDP-N-acetylmuramate:NADP+ oxidoreductase (rxn02285_c), EC 1.1.1.158, 1.3.1.98
   UDP-MurNAc + NADP <-> NADPH + H+ + UDP-N-acetylglucosamine enolpyruvate  (cytosol)
   Genes: csto:CGC58_00295

8. UDP-N-acetylmuramate:NADP+ oxidoreductase (rxn02284_c), EC 1.1.1.158, 1.3.1.98
   UDP-MurNAc + NAD <-> NADH + H+ + UDP-N-acetylglucosamine enolpyruvate  (cytosol)
   Genes: csto:CGC58_00295

9. rxn07474 (rxn07474_c), EC 2.6.1.87, 2.6.1.92
   UDP-L-Ara4O + L-Glutamate <-> UDP-L-Ara4N + 2-Oxoglutarate  (cytosol)
   Genes: hpak:JT17_03390

10. Udp-N-Acetylglucosamine Hydro-Lyase (Inverting; Udp-2-Acetamido-2,6-Dideoxy-Beta-L-Arabino-Hexos-4-Ulose-Forming) (rxn16543_c), EC 4.2.1.115
   UDP-N-acetylglucosamine -> UDP-2-acetamido-2,6-dideoxy-beta-L-arabino-4-hexulose + H2O  (cytosol)
   Genes: dal:Dalk_0626 or abam:B1s21122_06300 or gah:GAH_01467

11. UDP-N-acetyl-D-glucosamine:NAD+ 6-oxidoreductase (rxn00298_c), EC 1.1.1.136
   H2O + 2 NAD + UDP-N-acetylglucosamine <-> UDP-N-acetyl-D-glucosaminouronate + 2 NADH + 3 H+  (cytosol)
   Genes: hsc:HVS_10085

12. UDP-N-acetyl-D-glucosamine 4-epimerase (rxn00295_c), EC 5.1.3.2, 5.1.3.7
   UDP-N-acetylglucosamine <-> UDP-N-acetyl-D-galactosamine  (cytosol)
   Genes: csto:CGC58_04815

13. rxn04703 (rxn04703_c), EC 1.1.1.-
   UDP-N-acetyl-D-galactosamine + H2O + 2 NAD <-> UDP-N-acetyl-D-galactosaminuronic acid + 2 NADH + 3 H+  (cytosol)
   Genes: csto:CGC58_04820

14. Atp:D-Glucosamine 6-Phosphotransferase (rxn31936_c), EC 2.7.1.1, 2.7.1.8
   GLUM + ATP <-> ADP + H+ + D-Glucosamine phosphate  (cytosol)
   Genes: chrz:CO230_10410

15. D-Glucosamine-6-Phosphate Aminohydrolase (Ketol Isomerizing) (rxn15061_c), EC 3.5.99.6
   D-Glucosamine phosphate + H2O <-> 6-O-phosphonato-beta-D-fructofuranose + NH3  (cytosol)
   Genes: csto:CGC58_02115

Genes: csto:CGC58_12375, dao:Desac_2864, csto:CGC58_02115, ark:D6B99_12610, csto:CGC58_07290, csto:CGC58_07975, csto:CGC58_07615, gdj:Gdia_1396, pth:PTH_2281, ecog:FIV45_17100, agi:FSB73_02400, csto:CGC58_08405, csto:CGC58_09445, fgg:FSB75_00750, smb:smi_1537, csto:CGC58_11005, csto:CGC58_04820, csto:CGC58_01560, csto:CGC58_04390, hpak:JT17_03390, dal:Dalk_0626, abam:B1s21122_06300, gah:GAH_01467, hsc:HVS_10085, csto:CGC58_04815, csto:CGC58_00295, chrz:CO230_10410, csto:CGC58_10525